Arginine and proline metabolism in Desulforhopalus singaporensis DSM 12130
Subsystem of EMBL GEMs Desulforhopalus singaporensis DSM 12130, a genome-scale metabolic model of Desulforhopalus singaporensis DSM 12130. It holds 31 reactions and 34 genes.
The model file names no subsystems; reactions are grouped by the subsystem or pathway that their identifiers have in BiGG, VMH, KEGG or MetaCyc, so a group may be only a fragment of its pathway.

1. Acetylglutamate kinase, EC 2.7.2.8
   N-Acetyl-L-glutamate + ATP => N-Acetyl-L-glutamyl 5-phosphate + ADP  (cytosol)
   Genes: WP_092224695.1

2. N-acetyl-g-glutamyl-phosphate reductase, EC 1.2.1.38
   N-Acetyl-L-glutamate 5-semialdehyde + NADP+ + Phosphate <=> N-Acetyl-L-glutamyl 5-phosphate + H+ + NADPH  (cytosol)
   Genes: WP_092225797.1

3. Adenosylmethionine decarboxylase, EC 4.1.1.50
   S-Adenosyl-L-methionine + H+ => S-Adenosylmethioninamine + CO2  (cytosol)

4. Spermidine synthase, EC 2.5.1.16
   S-Adenosylmethioninamine + Putrescine => 5-Methylthioadenosine + H+ + Spermidine  (cytosol)

5. 5  methylthioadenosine phosphorylase, EC 2.4.2.28
   5-Methylthioadenosine + Phosphate => Adenine + 5-Methylthio-5-deoxy-D-ribose 1-phosphate  (cytosol)
   Genes: WP_092224618.1

6. 5-methylthioribose-1-phosphate isomerase, EC 5.3.1.23
   5-Methylthio-5-deoxy-D-ribose 1-phosphate <=> 5-Methylthio-5-deoxy-D-ribulose 1-phosphate  (cytosol)
   Genes: WP_092218956.1

7. 5-Methylthio-5-deoxy-D-ribulose 1-phosphate dehydratase, EC 4.2.1.109
   5-Methylthio-5-deoxy-D-ribulose 1-phosphate => H2O + 2,3-diketo-5-methylthio-1-phosphopentane  (cytosol)

8. 2,3-diketo-5-methylthio-1-phosphopentane degradation reaction
   H2O + O2 + 2,3-diketo-5-methylthio-1-phosphopentane => Formate + 2 H+ + Phosphate + 2-keto-4-methylthiobutyrate  (cytosol)

9. 2-keto-4-methylthiobutyrate transamination, EC 2.6.1.5, 2.6.1.57
   L-Glutamate + 2-keto-4-methylthiobutyrate => 2-Oxoglutarate + L-Methionine  (cytosol)
   Genes: WP_092223169.1 or WP_092226284.1

10. 4-aminobutyrate transaminase, EC 2.6.1.19
   4-Aminobutanoate + 2-Oxoglutarate => L-Glutamate + Succinic semialdehyde  (cytosol)
   Genes: WP_092219381.1 or WP_092223789.1 or WP_092224308.1 or WP_092225025.1

11. Acetylornithine transaminase, EC 2.6.1.11
   N2-Acetyl-L-ornithine + 2-Oxoglutarate <=> N-Acetyl-L-glutamate 5-semialdehyde + L-Glutamate  (cytosol)
   Genes: WP_092224697.1

12. Glutamate 5-kinase, EC 2.7.2.11
   ATP + L-Glutamate => ADP + L-Glutamate 5-phosphate  (cytosol)
   Genes: WP_092224939.1

13. Glutamate-5-semialdehyde dehydrogenase, EC 1.2.1.41
   L-Glutamate 5-phosphate + H+ + NADPH => L-Glutamate 5-semialdehyde + NADP+ + Phosphate  (cytosol)
   Genes: WP_092221700.1

14. L-glutamate 5-semialdehyde dehydratase (spontaneous)
   L-Glutamate 5-semialdehyde => 1-Pyrroline-5-carboxylate + H+ + H2O  (cytosol)
   Genes: none (spontaneous)

15. 1-pyrroline-5-carboxylate dehydrogenase, EC 1.5.1.12
   1-Pyrroline-5-carboxylate + 2 H2O + NAD+ => L-Glutamate + H+ + NADH  (cytosol)
   Genes: WP_092223355.1

16. Pyrroline-5-carboxylate reductase, EC 1.5.1.2
   1-Pyrroline-5-carboxylate + 2 H+ + NADPH => NADP+ + L-Proline  (cytosol)
   Genes: WP_092221630.1 or WP_092226176.1

17. Proline dehydrogenase, EC 1.5.99.8
   FAD + L-Proline => 1-Pyrroline-5-carboxylate + FADH2 + H+  (cytosol)
   Genes: WP_092224772.1

18. Pyrroline-5-carboxylate reductase(nadh), EC 1.5.99.8
   1-Pyrroline-5-carboxylate + 2 H+ + NADH => NAD+ + L-Proline  (cytosol)
   Genes: WP_092221630.1 or WP_092226238.1

19. Succinate-semialdehyde dehydrogenase (NAD), EC 1.2.1.24
   H2O + NAD+ + Succinic semialdehyde => 2 H+ + NADH + Succinate  (cytosol)
   Genes: WP_092219422.1 or WP_092220924.1 or WP_092223930.1

20. Succinate-semialdehyde dehydrogenase (NADP), EC 1.2.1.79
   H2O + NADP+ + Succinic semialdehyde => 2 H+ + NADPH + Succinate  (cytosol)
   Genes: WP_092219422.1 or WP_092223930.1

21. Ornithine transaminase, EC 2.6.1.13
   2-Oxoglutarate + Ornithine => L-Glutamate + L-Glutamate 5-semialdehyde  (cytosol)
   Genes: WP_092224315.1

22. Putrescine Transaminase, EC 2.6.1.82
   2-Oxoglutarate + Putrescine => 4-Aminobutanal + L-Glutamate  (cytosol)
   Genes: WP_092224308.1 or WP_092224315.1

23. Aminobutyraldehyde dehydrogenase, EC 1.2.1.3
   4-Aminobutanal + H2O + NAD+ => 4-Aminobutanoate + 2 H+ + NADH  (cytosol)
   Genes: WP_092219422.1

24. Aminopeptidase (pro-gly)
   H2O + L-Prolinylglycine => Glycine + L-Proline  (cytosol)
   Genes: WP_092221894.1 or WP_092222523.1

25. Carbamoyl-phosphate synthase (glutamine-hydrolysing), EC 6.3.5.5
   2 ATP + L-Glutamine + H2O + Bicarbonate => 2 ADP + Carbamoyl phosphate + L-Glutamate + 2 H+ + Phosphate  (cytosol)
   Genes: WP_092221137.1 or (WP_092221135.1 and WP_092221137.1)

26. Ornithine carbamoyltransferase, EC 2.1.3.3
   Carbamoyl phosphate + Ornithine <=> L-Citrulline + H+ + Phosphate  (cytosol)
   Genes: WP_092224699.1

27. Argininosuccinate synthase, EC 6.3.4.5
   L-Aspartate + ATP + L-Citrulline => AMP + N(omega)-(L-Arginino)succinate + H+ + Diphosphate  (cytosol)
   Genes: WP_092224701.1

28. Argininosuccinate lyase, EC 4.3.2.1
   N(omega)-(L-Arginino)succinate <=> L-Arginine + Fumarate  (cytosol)
   Genes: WP_092224702.1

29. Arginine decarboxylase, EC 4.1.1.19
   L-Arginine + H+ => Agmatine + CO2  (cytosol)
   Genes: WP_092222536.1

30. Agmatinase, EC 3.5.3.11
   Agmatine + H2O => Putrescine + Urea  (cytosol)
   Genes: WP_092220998.1 or WP_092222698.1

31. Ornithine cyclodeaminase, EC 4.3.1.12
   Ornithine => Ammonium + L-Proline  (cytosol)
   Genes: WP_092219157.1 or WP_092223075.1